One subsystem of EMBL GEMs Prochlorococcus marinus str NATL2A, a genome-scale metabolic model of Prochlorococcus marinus str NATL2A: 25 reactions and 21 genes.
The model file names no subsystems; reactions are grouped by the subsystem or pathway that their identifiers have in BiGG, VMH, KEGG or MetaCyc, so a group may be only a fragment of its pathway.

1. Adenylosuccinate synthase, EC 6.3.4.4
   L-Aspartate + GTP + IMP → N6-(1,2-Dicarboxyethyl)-AMP + GDP + 2 H+ + Phosphate  (cytosol)
   Genes: WP_011294471.1

2. Adenylsuccinate lyase, EC 4.3.2.2
   N6-(1,2-Dicarboxyethyl)-AMP ⇌ AMP + Fumarate  (cytosol)
   Genes: WP_011295341.1

3. Adenylosuccinate lyase, EC 4.3.2.2
   (S)-2-[5-Amino-1-(5-phospho-D-ribosyl)imidazole-4-carboxamido]succinate ⇌ 5-Amino-1-(5-Phospho-D-ribosyl)imidazole-4-carboxamide + Fumarate  (cytosol)
   Genes: WP_011295341.1

4. Phosphoribosylaminoimidazolecarboxamide formyltransferase, EC 2.1.2.3
   10-Formyltetrahydrofolate + 5-Amino-1-(5-Phospho-D-ribosyl)imidazole-4-carboxamide ⇌ 5-Formamido-1-(5-phospho-D-ribosyl)imidazole-4-carboxamide + 5,6,7,8-Tetrahydrofolate  (cytosol)
   Genes: WP_011294265.1

5. IMP cyclohydrolase, EC 3.5.4.10
   H2O + IMP ⇌ 5-Formamido-1-(5-phospho-D-ribosyl)imidazole-4-carboxamide  (cytosol)
   Genes: WP_011294265.1

6. Phosphoribosylglycinamide formyltransferase, EC 2.1.2.2
   10-Formyltetrahydrofolate + N1-(5-Phospho-D-ribosyl)glycinamide ⇌ N2-Formyl-N1-(5-phospho-D-ribosyl)glycinamide + H+ + 5,6,7,8-Tetrahydrofolate  (cytosol)
   Genes: WP_011293853.1 or WP_011294601.1 or WP_080502532.1

7. Phosphoribosylformylglycinamidine synthase, EC 6.3.5.3
   ATP + N2-Formyl-N1-(5-phospho-D-ribosyl)glycinamide + L-Glutamine + H2O → ADP + 2-(Formamido)-N1-(5-phospho-D-ribosyl)acetamidine + L-Glutamate + H+ + Phosphate  (cytosol)
   Genes: WP_011293963.1

8. Phosphoribosylaminoimidazole synthase, EC 6.3.3.1
   ATP + 2-(Formamido)-N1-(5-phospho-D-ribosyl)acetamidine → ADP + 5-amino-1-(5-phospho-D-ribosyl)imidazole + 2 H+ + Phosphate  (cytosol)
   Genes: WP_011295508.1

9. Phosphoribosylaminoimidazole carboxylase, EC 6.3.4.18
   5-amino-1-(5-phospho-D-ribosyl)imidazole + ATP + Bicarbonate → 5-phosphoribosyl-5-carboxyaminoimidazole + ADP + H+ + Phosphate  (cytosol)
   Genes: WP_011294933.1

10. Phosphoribosylaminoimidazole carboxylase (mutase rxn), EC 5.4.99.18
   5-amino-1-(5-phospho-D-ribosyl)imidazole-4-carboxylate ⇌ 5-phosphoribosyl-5-carboxyaminoimidazole  (cytosol)
   Genes: WP_011294933.1

11. Aspartate carbamoyltransferase, EC 2.1.3.2
   L-Aspartate + Carbamoyl phosphate → N-Carbamoyl-L-aspartate + H+ + Phosphate  (cytosol)
   Genes: WP_011294233.1

12. Dihydroorotase, EC 3.5.2.3
   (S)-Dihydroorotate + H2O ⇌ N-Carbamoyl-L-aspartate + H+  (cytosol)
   Genes: WP_011293539.1

13. CTP synthase (glutamine), EC 6.3.4.2
   ATP + L-Glutamine + H2O + UTP → ADP + CTP + L-Glutamate + 2 H+ + Phosphate  (cytosol)
   Genes: WP_011295635.1

14. Dihydoorotic acid dehydrogenase (quinone8)
   (S)-Dihydroorotate + Ubiquinone-8 → Orotate + Ubiquinol-8  (cytosol)
   Genes: WP_011294199.1

15. Orotate phosphoribosyltransferase, EC 2.4.2.10
   Orotidine 5'-phosphate + Diphosphate ⇌ Orotate + 5-Phospho-alpha-D-ribose 1-diphosphate  (cytosol)
   Genes: WP_041711130.1

16. Glutamine phosphoribosyldiphosphate amidotransferase, EC 2.4.2.14
   L-Glutamine + H2O + 5-Phospho-alpha-D-ribose 1-diphosphate → L-Glutamate + Diphosphate + 5-Phospho-beta-D-ribosylamine  (cytosol)
   Genes: WP_011293964.1

17. Phosphoribosylglycinamide synthase, EC 6.3.4.13
   ATP + Glycine + 5-Phospho-beta-D-ribosylamine ⇌ ADP + N1-(5-Phospho-D-ribosyl)glycinamide + H+ + Phosphate  (cytosol)
   Genes: WP_011295259.1

18. GAR transformylase-T, EC 2.1.2.-
   ATP + Formate + N1-(5-Phospho-D-ribosyl)glycinamide → ADP + N2-Formyl-N1-(5-phospho-D-ribosyl)glycinamide + H+ + Phosphate  (cytosol)
   Genes: WP_011294601.1

19. Dihydroorotic acid (menaquinone-8)
   (S)-Dihydroorotate + Menaquinone 8 → Menaquinol 8 + Orotate  (cytosol)
   Genes: WP_011294199.1

20. Dihydoorotic acid dehydrogenase  irreversible, EC 1.3.99.11
   (S)-Dihydroorotate + O2 → Hydrogen peroxide + Orotate  (cytosol)
   Genes: WP_011294199.1

21. IMP dehydrogenase, EC 1.1.1.205
   H2O + IMP + NAD+ → H+ + NADH + Xanthosine 5'-phosphate  (cytosol)
   Genes: WP_011294779.1

22. GMP synthase, EC 6.3.5.2
   ATP + Ammonium + Xanthosine 5'-phosphate → AMP + GMP + 2 H+ + Diphosphate  (cytosol)
   Genes: WP_011293996.1 or WP_011294608.1

23. GMP synthase, EC 6.3.5.2
   ATP + L-Glutamine + H2O + Xanthosine 5'-phosphate → AMP + L-Glutamate + GMP + 2 H+ + Diphosphate  (cytosol)
   Genes: WP_011293996.1 or WP_011294608.1

24. Orotidine-5'-phosphate decarboxylase, EC 4.1.1.23
   H+ + Orotidine 5'-phosphate → CO2 + UMP  (cytosol)
   Genes: WP_011295247.1

25. Phosphoribosylaminoimidazolesuccinocarboxamide synthase, EC 6.3.2.6
   5-amino-1-(5-phospho-D-ribosyl)imidazole-4-carboxylate + L-Aspartate + ATP → (S)-2-[5-Amino-1-(5-phospho-D-ribosyl)imidazole-4-carboxamido]succinate + ADP + H+ + Phosphate  (cytosol)
   Genes: WP_011295258.1

Genes: WP_011295341.1, WP_011294471.1, WP_011294265.1, WP_011294933.1, WP_011294233.1, WP_011295635.1, WP_011294199.1, WP_011293539.1, WP_011293853.1, WP_011294601.1, WP_080502532.1, WP_011293964.1, WP_011293996.1, WP_011294608.1, WP_011294779.1, WP_011295247.1, WP_041711130.1, WP_011295259.1, WP_011295508.1, WP_011295258.1, WP_011293963.1

Subsystem: Purine and Pyrimidine Biosynthesis